Pathway: histidinemia pathway
Species: Pan paniscus
Database: Rat Genome Database Pathway Ontology annotations
Description: An autosomal recessive condition resulting from alterations in the histidine metabolic pathway and characterized by increased levels of histidine in blood, cerebrospinal fluid and urine.
Identifier: PW:0001978
Synonyms: histidinemia disease pathway; histidinuria pathway
Parent terms: is a inborn error of amino acid metabolism pathway
Evidence codes: ISO sequence orthology

Genes annotated directly: ISO from SMPDB (17):
ALDH2, ALDH3A1, AMDHD1, AOC1, CARNMT1, CARNS1, CNDP1, CNDP2, FTCD, HAL, HARS1, HDC, HNMT, LOC100969951, MAOA, PRMT3, UROC1
